One subsystem of Roseitalea-porphyridii (paromita98/RECONSTRUCTION-OF-GENOME-SCALE-METABOLIC-MODEL), a genome-scale metabolic model of Roseitalea porphyridii: 4 reactions and 3 genes.

- H2O + N-Acetyl-D-glucosamine 6-phosphate → Acetate + D-Glucosamine phosphate in the cytosol. N-Acetyl-D-glucosamine-6-phosphate amidohydrolase (EC 3.5.1.25, 3.5.1.80), encoded by NZ_CP036532_1_14170_15192 or NZ_CP036532_1_850163_849195.
- H2O + N-Acetyl-D-galactosamine 6-phosphate ⇌ Acetate + D-Galactosamine 6-phosphate in the cytosol. N-Acetyl-D-galactosamine 6-phosphate amidohydrolase (EC 3.5.1.25, 3.5.1.80), encoded by NZ_CP036532_1_14170_15192 or NZ_CP036532_1_850163_849195.
- H2O + D-Galactosamine 6-phosphate → H+ + NH3 + D-Tagatose 6-phosphate in the cytosol. rxn11877 (EC 5.3.1.-), encoded by NZ_CP036532_1_850289_849195.
- ATP + D-Tagatose 6-phosphate → H+ + ADP + D-Tagatose 1,6-biphosphate in the cytosol. ATP:D-tagatose-6-phosphate 1-phosphotransferase (EC 2.7.1.11), no gene assigned.

Genes: NZ_CP036532_1_14170_15192, NZ_CP036532_1_850163_849195, NZ_CP036532_1_850289_849195

Subsystem: D-galactosamine and N-acetyl-D-galactosamine degradation